Organism: Sinorhizobium sojae CCBAU 05684. Proteins placed by automatic annotation (unreviewed entries).

Sub-pathway: L-cysteine from L-serine
Step 1 of 2: serine O-acetyltransferase (EC 2.3.1.30). Genes: SJ05684_c13270 (A0A249PAJ4)
  L-serine + acetyl-CoA = O-acetyl-L-serine + CoA [RHEA:24560]

Pathway: L-cysteine biosynthesis (amino-acid biosynthesis) in Sinorhizobium sojae CCBAU 05684.
